MapMan bin: Photosynthesis > photophosphorylation > photosystem II > PS-II complex > component PsbR
Species: Oryza sativa ssp. indica
Database: MapMan bin assignment (PLAZA 5.0)
Identifier: 1.1.1.2.8
Parent bin: Photosynthesis > photophosphorylation > photosystem II > PS-II complex

Genes assigned to this bin (3):
- OsR498G0713510500.01
- OsR498G0713510700.01
- OsR498G0815380800.01
